Viral life cycle - HIV-1 - Phalaenopsis equestris
KEGG pathway peq03250
Organism: Phalaenopsis equestris (Eukaryotes > Plants > Monocots > Orchid family)
Genes are placed on KEGG's reference pathway by orthology. The organism may not use every step.
Class: Genetic Information Processing > Information processing in viruses

## Interactions and regulation (reference wiring, genes placed by orthology)
- 110020375 [TRPO3]/110027870 [TRPO3] binds 110018353 [CPSF6_7]/110031588 [CPSF6_7].
- 110018353 [CPSF6_7]/110031588 [CPSF6_7] binds 110020375 [TRPO3]/110027870 [TRPO3].
- 110027225 [RAN] binds 110020345 [XPO1].

## Genes
- 110028029: deoxynucleoside triphosphate triphosphohydrolase SAMHD1 homolog [K22544; EC 3.1.5.-]
- 110023076: peptidyl-prolyl cis-trans isomerase Pin1-like [K09578; EC 5.2.1.8]
- 110025515: peptidyl-prolyl cis-trans isomerase Pin1 [K09578; EC 5.2.1.8]
- 110032834: peptidyl-prolyl cis-trans isomerase Pin1-like [K09578; EC 5.2.1.8]
- 110034186: peptidyl-prolyl cis-trans isomerase Pin1-like [K09578; EC 5.2.1.8]
- 110027229: chromatin structure-remodeling complex protein BSH isoform X1 [K11648]
- 110018353: cleavage and polyadenylation specificity factor subunit 6-like [K14398]
- 110031588: cleavage and polyadenylation specificity factor subunit 6 [K14398]
- 110020375: transportin MOS14 isoform X1 [K15436]
- 110027870: transportin MOS14 isoform X1 [K15436]
- 110019242: histone acetyltransferase HAC1-like [K04498; EC 2.3.1.48]
- 110025186: LOW QUALITY PROTEIN: histone acetyltransferase HAC1-like [K04498; EC 2.3.1.48]
- 110026216: histone acetyltransferase HAC1-like isoform X1 [K04498; EC 2.3.1.48]
- 110032401: histone acetyltransferase GCN5 isoform X1 [K06062; EC 2.3.1.48]
- 110021471: cyclin-T1-4-like [K15188]
- 110024119: cyclin-T1-3-like [K15188]
- 110024980: cyclin-T1-3-like [K15188]
- 110027640: cyclin-T1-5-like isoform X1 [K15188]
- 110029001: transcription elongation factor SPT4 homolog 2-like [K15171]
- 110025188: putative transcription elongation factor SPT5 homolog 1 isoform X1 [K15172]
- 110020345: protein EXPORTIN 1A-like [K14290]
- 110027225: GTP-binding nuclear protein Ran1A [K07936]
- 110026078: protein ELC-like [K12183]
- 110027138: LOW QUALITY PROTEIN: protein ELC-like [K12183]
- 110036338: vacuolar protein sorting-associated protein 20 homolog 2-like [K12195]
- 110021949: vacuolar protein sorting-associated protein 32 homolog 1-like [K12194]
- 110027293: vacuolar protein sorting-associated protein 32 homolog 2-like [K12194]
- 110028647: vacuolar protein sorting-associated protein 32 homolog 1-like [K12194]
- 110030404: vacuolar protein sorting-associated protein 32 homolog 2-like [K12194]
- 110030410: vacuolar protein sorting-associated protein 32 homolog 2-like [K12194]
- 110027109: ALG-2 interacting protein X [K12200]
- 110026394: protein SUPPRESSOR OF K(+) TRANSPORT GROWTH DEFECT 1 [K12196]
- 110027984: protein SUPPRESSOR OF K(+) TRANSPORT GROWTH DEFECT 1-like [K12196]
